Coenzyme A biosynthesis in Micromonospora lupini str. Lupac 08

Class: Cofactor biosynthesis. Proteins placed by automatic annotation (unreviewed entries).

Sub-pathway: CoA from (R)-pantothenate
Step 1 of 5: pantothenate kinase (EC 2.7.1.33). Genes: coaX (MILUP08_46700, I0LDL8)
  (R)-pantothenate + ATP = (R)-4'-phosphopantothenate + ADP + H(+) [RHEA:16373]
Step 3 of 5: phosphopantothenoylcysteine decarboxylase (EC 4.1.1.36); phosphopantothenate--cysteine ligase (CTP) (EC 6.3.2.5). Genes: coaBC (MILUP08_42528, I0L1A7)
  N-[(R)-4-phosphopantothenoyl]-L-cysteine + H(+) = (R)-4'-phosphopantetheine + CO2 [RHEA:16793]
  (R)-4'-phosphopantothenate + L-cysteine + CTP = N-[(R)-4-phosphopantothenoyl]-L-cysteine + CMP + diphosphate + H(+) [RHEA:19397]
Step 4 of 5: pantetheine-phosphate adenylyltransferase (EC 2.7.7.3). Genes: coaD (MILUP08_41440, I0KY79), coaD (MILUP08_44033, I0L5L9)
  (R)-4'-phosphopantetheine + ATP + H(+) = 3'-dephospho-CoA + diphosphate [RHEA:19801]
Step 5 of 5: dephospho-CoA kinase (EC 2.7.1.24). Genes: coaE (MILUP08_45001, I0L8H4)
  3'-dephospho-CoA + ATP = ADP + CoA + H(+) [RHEA:18245]
